7,8-dihydroneopterin triphosphate biosynthesis in Croceicoccus marinus

Class: Cofactor biosynthesis. Proteins placed by automatic annotation (unreviewed entries).

Sub-pathway: 7,8-dihydroneopterin triphosphate from GTP
Step 1 of 1: GTP cyclohydrolase I (EC 3.5.4.16). Genes: folE (A9D14_08630, A0A1Z1FBQ3)
  GTP + H2O = 7,8-dihydroneopterin 3'-triphosphate + formate + H(+) [RHEA:17473]
